# Carbon fixation pathways in prokaryotes - Imperialibacter roseus
KEGG pathway iro00720
Organism: Imperialibacter roseus (Prokaryotes > Bacteria > Bacteroidota > Imperialibacter)
Projected from a reference pathway through KEGG orthologs, so not all of it need apply to this organism.
Only part of this genome's gene assignments is listed here.
Class: Metabolism > Energy metabolism

Carbon fixation is an important pathway for autotrophs living in various environments. Plants and cyanobacteria fix CO2 as organic compounds using solar energy mainly by the reductive pentose phosphate cycle (also called Calvin cycle, Calvin-Benson cycle, or Calvin-Benson-Bassham cycle). There are, at least, five additional carbon fixation pathways known to exist in autotrophic bacteria and archaea, which differ in reducing compounds, energy source, and oxygen sensitivity of enzymes. (i) The reductive citric acid cycle (Arnon-Buchanan cycle) is found in microaerophiles and anaerobes, such as green sulfur bacteria. In one complete turn of this cycle, four molecules of CO2 are fixed by the enzymes that are sensitive to oxygen, resulting in the production of one molecule of oxaloacetate, which is itself an intermediate of the cycle. (ii) The reductive acetyl-CoA pathway (Wood-Ljungdahl pathway) is found in strictly anaerobic bacteria and archaea (Proteobacteria, Planctomycetes, Spirochaetes, and Euryarchaeota), some of which are methane-forming. A bifunctional enzyme, carbon monoxide dehydrogenase/acetyl-CoA synthase, catalyzes the reactions from CO2 to CO and from CO2 to a methyl group, and then to generate acetyl-CoA. (iii) The 3-hydroxypropionate bicycle is found in some green non-sulphur bacteria of the family Chloroflexaceae. In one complete turn of this bicycle, three molecules of bicarbonate are converted into one molecule of pyruvate. In addition, this bicycle provides the secondary benefit of useful intermediates for biosynthesis: acetyl-CoA, glyoxylate, and succinyl-CoA. (iv) The hydroxypropionate-hydroxybutyrate cycle is found in aerobic Crenarchaeota, Acidianus, Metallosphaera, and Sulfolobales. Some of the intermediates and the carboxylation reactions are the same as in the 3-hydroxypropionate bicycle. One complete turn of this cycle generates two molecules of acetyl-CoA, one of which is reutilized in the the cycle and the other is removed for cell material biosynthesis. (v) The dicarboxylate-hydroxybutyrate cycle was named after its intermediates: succinate (a kind of dicarboxylate) and hydroxybutyrate. This cycle has been found only in Ignicoccus hospitals, a strictly anaerobic hyperthermophilic archaea. Recent genome study suggests that this cycle may exist in Desulfurococcales (to which Ignicoccus belongs) and Thermoproteales (a taxon close to the origin of archaea). The first half of the cycle, from acetyl-CoA to succinate-CoA, corresponds to the reductive citric acid cycle and the latter half of the cycle, from succinate-CoA to two molecules of acetyl-CoA, corresponds to the hydroxypropionate-hydroxybutyrate cycle.

## Reductive citrate cycle (Arnon-Buchanan cycle) (module M00173, partly present)
(1) Acetyl-CoA => Pyruvate. 2 Reduced ferredoxin + Acetyl-CoA + CO2 + 2 H+ <=> 2 Oxidized ferredoxin + Pyruvate + CoA (R01196, EC 1.2.7.1, 1.2.7.11). Catalysed by 2-oxoglutarate/2-oxoacid ferredoxin oxidoreductase subunit alpha: RT717_10065; 2-oxoglutarate/2-oxoacid ferredoxin oxidoreductase subunit beta: RT717_10070; pyruvate-ferredoxin/flavodoxin oxidoreductase: nifJ (RT717_10090). Alternatively: Pyruvate + CoA + Oxidized flavodoxin <=> Acetyl-CoA + CO2 + Reduced flavodoxin (R10866, EC 1.2.8.1). Catalysed by pyruvate-ferredoxin/flavodoxin oxidoreductase: nifJ.
(2) Pyruvate => Phosphoenolpyruvate. Reaction R00199 or R00206.
(3) Phosphoenolpyruvate => Oxaloacetate. Orthophosphate + Oxaloacetate <=> H2O + Phosphoenolpyruvate + CO2 (R00345, EC 4.1.1.31). Catalysed by phosphoenolpyruvate carboxylase: RT717_27695.
Alternative to steps 2-3: Pyruvate => Oxaloacetate. ATP + Pyruvate + HCO3- <=> ADP + Orthophosphate + Oxaloacetate (R00344, EC 6.4.1.1). Catalysed by pyruvate carboxylase subunit B: RT717_22880.
(4) Oxaloacetate => (S)-Malate. (S)-Malate + NAD+ <=> Oxaloacetate + NADH + H+ (R00342, EC 1.1.1.37). Catalysed by malate dehydrogenase: mdh (RT717_14295).
(5) (S)-Malate <=> Fumarate. (S)-Malate <=> Fumarate + H2O (R01082, EC 4.2.1.2). Catalysed by fumarate hydratase, class II: fumC (RT717_23345).
(6) Fumarate <=> Succinate. Reaction R02164 or R00402.
(7) Succinate => Succinyl-CoA. ATP + Succinate + CoA <=> ADP + Orthophosphate + Succinyl-CoA (R00405, EC 6.2.1.5). Catalysed by succinyl-CoA synthetase alpha subunit: sucD (RT717_27460); succinyl-CoA synthetase beta subunit: sucC (RT717_06690).
(8) Succinyl-CoA => 2-Oxoglutarate. 2 Reduced ferredoxin + Succinyl-CoA + CO2 + 2 H+ <=> 2 Oxidized ferredoxin + 2-Oxoglutarate + CoA (R01197, EC 1.2.7.11, 1.2.7.3). Catalysed by 2-oxoglutarate/2-oxoacid ferredoxin oxidoreductase subunit alpha: RT717_10065; 2-oxoglutarate/2-oxoacid ferredoxin oxidoreductase subunit beta: RT717_10070.
(9) 2-Oxoglutarate => Isocitrate. Reaction R00267.
(10) Isocitrate => cis-Aconitate. Isocitrate <=> cis-Aconitate + H2O (R01900, EC 4.2.1.3). Catalysed by aconitate hydratase A / 2-methylisocitrate dehydratase: acnA (RT717_13635).
(11) cis-Aconitate => Citrate. Citrate <=> cis-Aconitate + H2O (R01325, EC 4.2.1.3). Catalysed by aconitate hydratase A / 2-methylisocitrate dehydratase: acnA.
(12) Citrate => (3S)-Citryl-CoA. Reaction R01322.
(13) (3S)-Citryl-CoA => Oxaloacetate + Acetyl-CoA. Reaction R00354.

## Further reactions
Acetyl-CoA => Malonyl-CoA. ATP + Acetyl-CoA + HCO3- <=> ADP + Orthophosphate + Malonyl-CoA (R00742, EC 6.4.1.2). Catalysed by acetyl-CoA carboxylase, biotin carboxylase subunit: accC (RT717_16255); acetyl-CoA carboxylase carboxyl transferase subunit alpha: RT717_11535; acetyl-CoA carboxylase carboxyl transferase subunit beta: accD (RT717_27165); acetyl-CoA carboxylase biotin carboxyl carrier protein: accB (RT717_16250).
(S)-Methylmalonyl-CoA => (R)-Methylmalonyl-CoA. (R)-Methylmalonyl-CoA <=> (S)-Methylmalonyl-CoA (R02765, EC 5.1.99.1). Catalysed by methylmalonyl-CoA/ethylmalonyl-CoA epimerase: mce (RT717_00455).
Acetoacetyl-CoA => Acetyl-CoA. 2 Acetyl-CoA <=> CoA + Acetoacetyl-CoA (R00238, EC 2.3.1.9). Catalysed by acetyl-CoA C-acetyltransferase: RT717_07540.
5,10-Methylenetetrahydrofolate => 5-Methyltetrahydrofolate. 5-Methyltetrahydrofolate + NAD+ <=> 5,10-Methylenetetrahydrofolate + NADH + H+ (R07168, EC 1.5.1.54). Catalysed by methylenetetrahydrofolate reductase (NADH): metF (RT717_03560).
Acetate => Acetyl-CoA. ATP + Acetate + CoA <=> AMP + Diphosphate + Acetyl-CoA (R00235, EC 6.2.1.1). Catalysed by acetyl-CoA synthetase: acs (RT717_26565).
